Protein sumoylation in Oryza brachyantha

Class: Protein modification. Proteins placed by automatic annotation (unreviewed entries).

Other members. Genes: OB03G28250 (J3LP49), LOC102701264 (J3M3K6), OB05G33330 (J3M9Q9), LOC102720161 (J3MMH5), OB12G10230 (J3NAL5)
